L-threonine biosynthesis in Lentilactobacillus buchneri subsp. silagei CD034

Class: Amino-acid biosynthesis. Proteins placed by automatic annotation (unreviewed entries).

Sub-pathway: L-threonine from L-aspartate
Step 1 of 5: aspartate kinase (EC 2.7.2.4). Genes: lysc3 (LBUCD034_2405, J9W4W0), lysc1 (LBUCD034_2078, J9WAH2)
  L-aspartate + ATP = 4-phospho-L-aspartate + ADP [RHEA:23776]
Step 2 of 5: aspartate-semialdehyde dehydrogenase (EC 1.2.1.11). Genes: asd (LBUCD034_2071, J9W3Y9)
  L-aspartate 4-semialdehyde + phosphate + NADP(+) = 4-phospho-L-aspartate + NADPH + H(+) [RHEA:24284]
Step 3 of 5: homoserine dehydrogenase (EC 1.1.1.3). Genes: thrA (LBUCD034_2406, J9W993)
  L-homoserine + NADP(+) = L-aspartate 4-semialdehyde + NADPH + H(+) [RHEA:15761]
Step 4 of 5: homoserine kinase (EC 2.7.1.39). Genes: thrb1 (LBUCD034_1543, J9W6J4), thrb3 (LBUCD034_2408, J9W738)
  L-homoserine + ATP = O-phospho-L-homoserine + ADP + H(+) [RHEA:13985]
Step 5 of 5: threonine synthase (EC 4.2.3.1). Genes: thrC (LBUCD034_2407, J9WBK1)
  O-phospho-L-homoserine + H2O = L-threonine + phosphate [RHEA:10840]
